Pathway: DNA replication - Rhodopirellula sp. P2
KEGG pathway rhoi03030
Organism: Rhodopirellula sp. P2 (Prokaryotes > Bacteria > Planctomycetota > Rhodopirellula)
Projected from a reference pathway through KEGG orthologs, so not all of it need apply to this organism.
Only part of this genome's gene assignments is listed here.
Class: Genetic Information Processing > Replication and repair

Genes:
* ligA (PSR62_02125): (GenBank) NAD-dependent DNA ligase LigA [K01972; EC 6.5.1.2]
* dnaB (PSR62_19980): (GenBank) replicative DNA helicase [K02314; EC 5.6.2.3]
* dnaG (PSR62_11050): (GenBank) DNA primase [K02316; EC 2.7.7.101]
* polA (PSR62_23525): (GenBank) DNA polymerase I [K02335; EC 2.7.7.7]
* dnaE (PSR62_17665): (GenBank) DNA polymerase III subunit alpha [K02337; EC 2.7.7.7]
* dnaN (PSR62_03510): (GenBank) DNA polymerase III subunit beta [K02338; EC 2.7.7.7]
* holA (PSR62_17945): (GenBank) DNA polymerase III subunit delta [K02340; EC 2.7.7.7]
* PSR62_01930: AAA family ATPase [K02341; EC 2.7.7.7]
* PSR62_24925: exonuclease domain-containing protein [K02342; EC 2.7.7.7]
* dnaX (PSR62_10600): (GenBank) DNA polymerase III subunit gamma/tau [K02343; EC 2.7.7.7]
* rnhA (PSR62_03140): (GenBank) ribonuclease HI [K03469; EC 3.1.26.4]
